L-leucine biosynthesis in Acaromyces ingoldii

Class: Amino-acid biosynthesis. Proteins placed by automatic annotation (unreviewed entries).

Sub-pathway: L-leucine from 3-methyl-2-oxobutanoate
Step 2 of 4: 3-isopropylmalate dehydratase (EC 4.2.1.33). Genes: FA10DRAFT_275757 (A0A316YJK2)
  (2R,3S)-3-isopropylmalate = (2S)-2-isopropylmalate [RHEA:32287]
Step 3 of 4: 3-isopropylmalate dehydrogenase (EC 1.1.1.85). Genes: FA10DRAFT_269108 (A0A316YFH9)
  (2R,3S)-3-isopropylmalate + NAD(+) = 4-methyl-2-oxopentanoate + CO2 + NADH [RHEA:32271]
